A KEGG organism pathway
Organism: Diuraphis noxia (Russian wheat aphid) (Eukaryotes > Animals > Insects > other Insecta)
Projected from a reference pathway through KEGG orthologs, so not all of it need apply to this organism.

Reaction sequence 1 (genes listed for only part of it)
(1) D-Glucose 1-phosphate => UDP-glucose. UTP + D-Glucose 1-phosphate <=> Diphosphate + UDP-glucose (R00289, EC 2.7.7.9). Catalysed by UTP--glucose-1-phosphate uridylyltransferase: UGP (107167192).
(2) UDP-glucose => UDP-glucuronate. UDP-glucose + H2O + 2 NAD+ <=> UDP-glucuronate + 2 NADH + 2 H+ (R00286, EC 1.1.1.22). Catalysed by UDPglucose 6-dehydrogenase: sgl (107169346).
(3) UDP-glucuronate <=> beta-D-Glucuronoside. UDP-glucuronate + ROH <=> UDP + beta-D-Glucuronoside (R01383, EC 2.4.1.17). Catalysed by glucuronosyltransferase: 107161860, 107162138, 107162873, 107162972, 107163610, 107164948, 107164952, 107165124, 107165341, 107165342, 107165487, 107165717, 107165718, 107166073, 107166941, 107166944, 107166952, 107167143, 107167744, 107170304, 107173263, 107173286, 107173310, 107173322, 107173742, 107173743.
(4) beta-D-Glucuronoside => D-Glucuronate. H2O + beta-D-Glucuronoside <=> D-Glucuronate + Alcohol (R01478, EC 3.2.1.31). Catalysed by beta-glucuronidase: 107169300, 107174037.
(5) D-Glucuronate <=> L-Gulonate. L-Gulonate + NADP+ <=> D-Glucuronate + NADPH + H+ (R01481, EC 1.1.1.2). Catalysed by alcohol dehydrogenase (NADP+): 107165643, 107165647.
(6) L-Gulonate <=> L-Gulono-1,4-lactone. L-Gulono-1,4-lactone + H2O <=> L-Gulonate (R02933, EC 3.1.1.17). Catalysed by gluconolactonase: 107163158.
(7) L-Gulono-1,4-lactone => Ascorbate. Reaction R03184 then R00647 or R10053. No gene is listed for this step.

Further reactions
myo-Inositol => D-Glucuronate. myo-Inositol + Oxygen <=> D-Glucuronate + H2O (R01184, EC 1.13.99.1). Catalysed by inositol oxygenase: Miox (107166023).
UDP-glucuronate => D-Glucuronate. UDP-glucuronate + H2O <=> UDP + D-Glucuronate (R08615, EC 2.4.1.17). Catalysed by glucuronosyltransferase: 107161860, 107162138, 107162873, 107162972, 107163610, 107164948, 107164952, 107165124, 107165341, 107165342, 107165487, 107165717, 107165718, 107166073, 107166941, 107166944, 107166952, 107167143, 107167744, 107170304, 107173263, 107173286, 107173310, 107173322, 107173742, 107173743.
D-Glucuronolactone <=> D-Glucarate. D-Glucuronolactone + NAD+ + 2 H2O <=> D-Glucarate + NADH + H+ (R02957, EC 1.2.1.3). Catalysed by aldehyde dehydrogenase (NAD+): Aldh-III (107162929), 107163697, 107163716, Aldh (107167460); aldehyde dehydrogenase family 7 member A1: Aldh7A1 (107173527).
2,5-Dioxopentanoate <=> 2-Oxoglutarate. 2,5-Dioxopentanoate + NADP+ + H2O <=> 2-Oxoglutarate + NADPH + H+ (R00264, EC 1.2.1.3). Catalysed by aldehyde dehydrogenase (NAD+): Aldh-III, 107163697, 107163716, Aldh.

This pathway is Ascorbate and aldarate metabolism - Diuraphis noxia (Russian wheat aphid).
KEGG pathway dnx00053
Class: Metabolism > Carbohydrate metabolism
